Organism: Zoysia japonica ssp. nagirizaki
Source: MapMan bin assignment (PLAZA 5.0)

Genes assigned to this bin (3):
- Zjn_sc00007.1.g07880.1.sm.mk
- Zjn_sc00022.1.g04310.1.am.mk
- Zjn_sc00023.1.g02100.1.am.mk

MapMan bin: Cell cycle organisation > mitosis and meiosis > metaphase to anaphase transition > Anaphase-Promoting Complex/Cyclosome (APC/C)-dependent ubiquitination > activator protein (CDC20)
Identifier: 13.3.3.1.4
Parent bin: Cell cycle organisation > mitosis and meiosis > metaphase to anaphase transition > Anaphase-Promoting Complex/Cyclosome (APC/C)-dependent ubiquitination
